1-deoxy-D-xylulose 5-phosphate biosynthesis in Devosia insulae DS-56

Class: Metabolic intermediate biosynthesis. Proteins placed by automatic annotation (unreviewed entries).

Sub-pathway: 1-deoxy-D-xylulose 5-phosphate from D-glyceraldehyde 3-phosphate and pyruvate
Step 1 of 1: 1-deoxy-D-xylulose-5-phosphate synthase (EC 2.2.1.7). Genes: dxs (VW23_016385, A0A1E5XS95)
  D-glyceraldehyde 3-phosphate + pyruvate + H(+) = 1-deoxy-D-xylulose 5-phosphate + CO2 [RHEA:12605]
